Pathway: Cyanoamino acid metabolism - Legionella sainthelensi
KEGG pathway lsh00460
Organism: Legionella sainthelensi (Prokaryotes > Bacteria > other Gammaproteobacteria > Legionella)
Genes are placed on KEGG's reference pathway by orthology. The organism may not use every step.
Class: Metabolism > Metabolism of other amino acids

Reactions
- L-Aspartate => L-Asparagine. ATP + L-Aspartate + Ammonia <=> AMP + Diphosphate + L-Asparagine (R00483, EC 6.3.1.1). Catalysed by aspartate--ammonia ligase: CAB17_07790.
- L-Asparagine => L-Aspartate. L-Asparagine + H2O <=> L-Aspartate + Ammonia (R00485, EC 3.5.1.1). Catalysed by L-asparaginase: CAB17_04990; L-asparaginase / beta-aspartyl-peptidase: CAB17_17980.
- 3-Cyano-L-alanine => gamma-Glutamyl-beta-cyanoalanine. 3-Cyano-L-alanine + L-Glutamate <=> gamma-Glutamyl-beta-cyanoalanine + H2O (R03970, EC 2.3.2.2). Catalysed by gamma-glutamyltranspeptidase / glutathione hydrolase: ggt (CAB17_06170).
- 3-Aminopropiononitrile => gamma-Glutamyl-beta-aminopropiononitrile. 3-Aminopropiononitrile + L-Glutamate <=> gamma-Glutamyl-beta-aminopropiononitrile + H2O (R03971, EC 2.3.2.2). Catalysed by gamma-glutamyltranspeptidase / glutathione hydrolase: ggt.
- Glycine <=> L-Serine. 5,10-Methylenetetrahydrofolate + Glycine + H2O <=> Tetrahydrofolate + L-Serine (R00945, EC 2.1.2.1). Catalysed by glycine hydroxymethyltransferase: CAB17_08460, CAB17_13915.
